One subsystem of Path2Models BMID000000140497, a genome-scale metabolic model of Krokinobacter sp. (strain 4H-3-7-5): 33 reactions and 45 genes.
The model assigns no subsystems; reactions are grouped by the KEGG pathway of their KEGG reaction, so a group may be only a fragment of its pathway. Arrows are two-way because the pipeline did not curate directions.

1. GDP-L-fucose:NADP+ 4-oxidoreductase (3,5-epimerizing), EC 1.1.1.271
   H(+) + GDP-4-dehydro-6-deoxy-alpha-D-mannose(2-) + NADPH ⇌ GDP-beta-L-fucose(2-) + NADP(+)  (intracellular)
   Genes: Krodi_1189 or MetaCyc_GHAF_1206_MONOMER

2. UDP-N-acetylmuramate:NADP+ oxidoreductase, EC 1.1.1.158
   H(+) + UDP-N-acetyl-3-O-(1-carboxylatovinyl)-alpha-D-glucosamine + NADPH ⇌ NADP(+) + UDP-N-acetyl-alpha-D-muramate  (intracellular)
   Genes: Krodi_1787 or MetaCyc_GHAF_1817_MONOMER

3. UDP-N-acetylmuramate:NADP+ oxidoreductase, EC 1.1.1.158
   H(+) + NADH(2-) + UDP-N-acetyl-3-O-(1-carboxylatovinyl)-alpha-D-glucosamine ⇌ UDP-N-acetyl-alpha-D-muramate + NAD(+)  (intracellular)
   Genes: Krodi_1787

4. UDP-glucose:NAD+ 6-oxidoreductase, EC 1.1.1.22
   H2O + UDP-D-glucose(2-) + 2 NAD(+) ⇌ 3 H(+) + 2 NADH(2-) + UDP-alpha-D-glucuronate(3-)  (intracellular)
   Genes: Krodi_2783 or MetaCyc_GHAF_2836_MONOMER

5. R06894, EC 1.1.1.-
   H2O + 2 NAD(+) + UDP-N-acetyl-alpha-D-galactosamine ⇌ 2 H(+) + H(+) + 2 NADH(2-) + UDP-N-2-acetamido-2-deoxy-alpha-D-glucuronate  (intracellular)
   Genes: Krodi_2790

6. UDP-glucuronate 4-epimerase, EC 5.1.3.6
   UDP-alpha-D-galacturonate ⇌ UDP-alpha-D-glucuronate(3-)  (intracellular)
   Genes: Krodi_2784

7. GDP-mannose 4,6-hydro-lyase (GDP-4-dehydro-6-deoxy-D-mannose-forming), EC 4.2.1.47
   H2O + GDP-4-dehydro-6-deoxy-alpha-D-mannose(2-) ⇌ GDP-alpha-D-mannose  (intracellular)
   Genes: Krodi_1188 or MetaCyc_GHAF_1205_MONOMER

8. GTP:alpha-D-mannose-1-phosphate guanylyltransferase, EC 2.7.7.13
   H(+) + GTP + alpha-D-mannose 1-phosphate(2-) ⇌ diphosphate(3-) + GDP-alpha-D-mannose  (intracellular)
   Genes: Krodi_0571 or MetaCyc_GHAF_580_MONOMER

9. GDP:D-mannose-1-phosphate guanylyltransferase, EC 2.7.7.22
   H(+) + GDP-alpha-D-mannose + phosphate ⇌ H(+) + GDP(2-) + alpha-D-mannose 1-phosphate(2-)  (intracellular)
   Genes: Krodi_0571

10. D-mannose 6-phosphate 1,6-phosphomutase, EC 5.4.2.8
   alpha-D-mannose 1-phosphate(2-) ⇌ D-mannopyranose 6-phosphate(2-)  (intracellular)
   Genes: Krodi_2816 or MetaCyc_GHAF_2870_MONOMER

11. D-mannose-6-phosphate aldose-ketose-isomerase, EC 5.3.1.8
   beta-D-fructofuranose 6-phosphate(2-) ⇌ D-mannopyranose 6-phosphate(2-)  (intracellular)
   Genes: Krodi_1540 or Krodi_2397 or MetaCyc_GHAF_1562_MONOMER or MetaCyc_GHAF_2446_MONOMER

12. ATP:alpha-D-glucose-1-phosphate adenylyltransferase, EC 2.7.7.27
   H(+) + ATP + alpha-D-glucose 1-phosphate(2-) ⇌ diphosphate(3-) + ADP-D-glucose  (intracellular)
   Genes: Krodi_0282

13. CTP:N-acetylneuraminate cytidylyltransferase, EC 2.7.7.43
   H(+) + diphosphate(3-) + CMP-N-acetyl-beta-neuraminate ⇌ N-acetylneuraminate + CTP(3-)  (intracellular)
   Genes: Krodi_2063

14. phosphoenolpyruvate:N-acetyl-D-mannosamine C-(1-carboxyvinyl)transferase (phosphate-hydrolysing, 2-carboxy-2-oxoethyl-forming), EC 2.5.1.56, 4.1.3.19
   H2O + N-acetyl-alpha-D-mannosamine + phosphoenolpyruvate ⇌ N-acetylneuraminate + phosphate  (intracellular)
   Genes: Krodi_2064

15. CTP:N-glycoloylneuraminate cytidylyltransferase, EC 2.7.7.43
   H(+) + diphosphate(3-) + CMP-N-glycoloyl-beta-neuraminate(2-) ⇌ N-glycoloylneuraminate + CTP(3-)  (intracellular)
   Genes: Krodi_2063

16. UTP:beta-L-arabinose-1-phosphate uridylyltransferase, EC 2.7.7.37, 2.7.7.64
   H(+) + diphosphate(3-) + UDP-L-arabinose(2-) ⇌ H(+) + UTP (3-) + beta-L-arabinose 1-phosphate(2-)  (intracellular)
   Genes: MetaCyc_GHAF_447_MONOMER

17. UTP:alpha-D-glucose-1-phosphate uridylyltransferase, EC 2.7.7.9
   H(+) + diphosphate(3-) + UDP-D-glucose(2-) ⇌ H(+) + UTP (3-) + alpha-D-glucose 1-phosphate(2-)  (intracellular)
   Genes: MetaCyc_GHAF_2841_MONOMER

18. alpha-D-Glucose 1-phosphate 1,6-phosphomutase, EC 5.4.2.10, 5.4.2.2, 5.4.2.5, 5.4.2.6, 5.4.2.8
   alpha-D-glucose 6-phosphate(2-) ⇌ alpha-D-glucose 1-phosphate(2-)  (intracellular)
   Genes: MetaCyc_GHAF_50_MONOMER or MetaCyc_GHAF_2870_MONOMER

19. UDP-glucose:alpha-D-galactose-1-phosphate uridylyltransferase, EC 2.7.7.12
   alpha-D-galactose 1-phosphate(2-) + UDP-D-glucose(2-) ⇌ alpha-D-glucose 1-phosphate(2-) + UDP-alpha-D-galactose  (intracellular)

20. UDP-glucose 4-epimerase, EC 5.1.3.2
   UDP-D-glucose(2-) ⇌ UDP-alpha-D-galactose  (intracellular)
   Genes: Krodi_0584 or Krodi_1944 or MetaCyc_GHAF_593_MONOMER or MetaCyc_GHAF_2822_MONOMER

21. UDP-N-acetyl-D-glucosamine 2-epimerase, EC 3.2.1.-, 3.2.1.183, 5.1.3.14
   H2O + UDP-N-acetyl-alpha-D-glucosamine(2-) ⇌ H(+) + UDP + N-acetyl-alpha-D-mannosamine  (intracellular)
   Genes: Krodi_2766

22. UDP-N-acetyl-D-glucosamine 2-epimerase, EC 5.1.3.14
   UDP-N-acetyl-alpha-D-glucosamine(2-) ⇌ UDP-N-acetyl-alpha-D-mannosamine  (intracellular)
   Genes: Krodi_2766 or MetaCyc_GHAF_2819_MONOMER

23. UDP-N-acetyl-D-glucosamine 4-epimerase, EC 5.1.3.2, 5.1.3.7
   UDP-N-acetyl-alpha-D-glucosamine(2-) ⇌ UDP-N-acetyl-alpha-D-galactosamine  (intracellular)
   Genes: Krodi_2791

24. Phosphoenolpyruvate:UDP-N-acetyl-D-glucosamine 1-carboxyvinyl-transferase, EC 2.5.1.7
   UDP-N-acetyl-alpha-D-glucosamine(2-) + phosphoenolpyruvate ⇌ UDP-N-acetyl-3-O-(1-carboxylatovinyl)-alpha-D-glucosamine + phosphate  (intracellular)
   Genes: Krodi_2147 or MetaCyc_GHAF_2189_MONOMER

25. N-acetylmuramate 6-phosphate hydro-lyase (N-acetyl-D-glucosamine 6-phosphate forming), EC 4.2.1.126
   (R)-lactate + N-acetyl-D-glucosamine 6-phosphate ⇌ N-acetyl-beta-muramate 6-phosphate + H2O  (intracellular)
   Genes: Krodi_2164

26. chitobiose N-acetylglucosaminohydrolase, EC 3.2.1.52
   N,N'-diacetylchitobiose + H2O ⇌ 2 N-acetyl-D-glucosamine  (intracellular)
   Genes: Krodi_0055 or MetaCyc_GHAF_55_MONOMER or MetaCyc_GHAF_71_MONOMER

27. phosphoenolpyruvate:N-acetyl-D-mannosamine-6-phosphate C-(1-carboxyvinyl)transferase (phosphate-hydrolysing, 2-carboxy-2-oxoethyl-forming), EC 2.5.1.56, 2.5.1.57
   N-acetyl-D-mannosamine-6-phosphate + H2O + phosphoenolpyruvate ⇌ N-acetylneuraminate-9-phosphate + phosphate  (intracellular)
   Genes: Krodi_2064

28. alpha-D-Glucose 6-phosphate ketol-isomerase, EC 5.3.1.9
   beta-D-fructofuranose 6-phosphate(2-) ⇌ alpha-D-glucose 6-phosphate(2-)  (intracellular)
   Genes: Krodi_0874 or MetaCyc_GHAF_888_MONOMER

29. Polyphosphate:D-glucose 6-phosphotransferase, EC 2.7.1.63
   an oligophosphate + alpha-D-glucose ⇌ an oligophosphate + alpha-D-glucose 6-phosphate(2-)  (intracellular)
   Genes: Krodi_2466

30. ATP:alpha-D-glucose 6-phosphotransferase, EC 2.7.1.1, 2.7.1.2
   H(+) + alpha-D-glucose 6-phosphate(2-) + ADP ⇌ ATP + alpha-D-glucose  (intracellular)
   Genes: Krodi_2466

31. ATP:D-fructose 6-phosphotransferase, EC 2.7.1.1, 2.7.1.4
   H(+) + ADP + beta-D-fructofuranose 6-phosphate(2-) ⇌ beta-D-fructofuranose + ATP  (intracellular)
   Genes: Krodi_1432 or Krodi_1569

32. L-glutamine:D-fructose-6-phosphate isomerase (deaminating), EC 2.6.1.16
   L-glutamine zwitterion + beta-D-fructofuranose 6-phosphate(2-) ⇌ 2-ammonio-2-deoxy-D-glucopyranose 6-phosphate(1-) + L-glutamate  (intracellular)
   Genes: Krodi_0928 or Krodi_2586 or MetaCyc_GHAF_942_MONOMER

33. D-glucosamine-6-phosphate aminohydrolase (ketol isomerizing), EC 3.5.99.6
   H2O + 2-ammonio-2-deoxy-D-glucopyranose 6-phosphate(1-) ⇌ NH4(+) + beta-D-fructofuranose 6-phosphate(2-)  (intracellular)
   Genes: Krodi_2586 or Krodi_0928

Subsystem: Amino sugar and nucleotide sugar metabolism